L-glutamate biosynthesis via GLT pathway in Gossypium trilobum

Class: Amino-acid biosynthesis. Proteins placed by automatic annotation (unreviewed entries).

Sub-pathway: L-glutamate from 2-oxoglutarate and L-glutamine (NAD(+) route)
Step 1 of 1: glutamate synthase (NADH) (EC 1.4.1.14). Genes: Gotri_008867 (A0A7J9EKQ5)
  2 L-glutamate + NAD(+) = L-glutamine + 2-oxoglutarate + NADH + H(+) [RHEA:13753]
